A KEGG organism pathway
Organism: Cryptotermes secundus (drywood termite) (Eukaryotes > Animals > Insects > other Insecta)
The steps and any description are KEGG's general ones. This genome's genes are matched to them by orthology.

Reaction sequence 1:
1. [Protein]-L-serine => (Xyl)1 (Ser)1. UDP-D-xylose + [Protein]-L-serine <=> UDP + G00154 (R05925, EC 2.4.2.26). Catalysed by protein xylosyltransferase: oxt (111872948).
2. (Xyl)1 (Ser)1 => (Gal)1 (Xyl)1 (Ser)1. UDP-D-galactose + G00154 <=> UDP + G00155 (R05926, EC 2.4.1.133). Catalysed by xylosylprotein 4-beta-galactosyltransferase: beta4GalT7 (111873817).
3. (Gal)1 (Xyl)1 (Ser)1 => (Gal)2 (Xyl)1 (Ser)1. UDP-D-galactose + G00155 <=> UDP + G00156 (R05927, EC 2.4.1.134). Catalysed by galactosylxylosylprotein 3-beta-galactosyltransferase: 111867039.
4. (Gal)2 (Xyl)1 (Ser)1 => (Gal)2 (GlcA)1 (Xyl)1 (Ser)1. UDP-D-glucuronate + G00156 <=> UDP + G00157 (R05928, EC 2.4.1.135). Catalysed by galactosylgalactosylxylosylprotein 3-beta-glucuronosyltransferase 3: GlcAT-I (111865679).

Reaction sequence 2:
1. (Gal)2 (GlcA)1 (Xyl)1 (Ser)1 => (Gal)2 (GlcA)1 (GlcNAc)1 (Xyl)1 (Ser)1. UDP-N-acetyl-D-glucosamine + G00157 <=> UDP + G00162 (R05930, EC 2.4.1.223). Catalysed by alpha-1,4-N-acetylglucosaminyltransferase EXTL3: botv (111866806).
2. (Gal)2 (GlcA)1 (GlcNAc)1 (Xyl)1 (Ser)1 => (Gal)2 (GlcA)2 (GlcNAc)1 (Xyl)1 (Ser)1. UDP-D-glucuronate + G00162 <=> UDP + G00163 (R05935, EC 2.4.1.225). Catalysed by glucuronyl/N-acetylglucosaminyl transferase EXT1: ttv (111866884); glucuronyl/N-acetylglucosaminyl transferase EXT2: sotv (111872464).
3. (Gal)2 (GlcA)2 (GlcNAc)1 (Xyl)1 (Ser)1 => (Gal)2 (GlcA)2 (GlcNAc)2 (Xyl)1 (Ser)1. UDP-N-acetyl-D-glucosamine + G00163 <=> UDP + G00164 (R05936, EC 2.4.1.224). Catalysed by alpha-1,4-N-acetylglucosaminyltransferase EXTL3: botv.

Further reactions:
  G00164 + UDP-D-glucuronate <=> G00165 + UDP (R10138, EC 2.4.1.225). Catalysed by glucuronyl/N-acetylglucosaminyl transferase EXT1: ttv; glucuronyl/N-acetylglucosaminyl transferase EXT2: sotv.
  G00165 + UDP-N-acetyl-D-glucosamine <=> G13062 + UDP (R10139, EC 2.4.1.224). Catalysed by glucuronyl/N-acetylglucosaminyl transferase EXT1: ttv; glucuronyl/N-acetylglucosaminyl transferase EXT2: sotv.

Other genes on the map:
  sfl (111872604): bifunctional heparan sulfate N-deacetylase/N-sulfotransferase [K02577; EC 3.5.1.-, 2.8.2.8]
  Hsepi (111862967): D-glucuronyl C5-epimerase [K01793; EC 5.1.3.17]
  Hs2st (111865024): heparin sulfate O-sulfotransferase isoform X1 [K02513; EC 2.8.2.-]
  Hs6st (111872228): heparan-sulfate 6-O-sulfotransferase 1 [K02514; EC 2.8.2.-]
  Hs3st-B (111871187): heparan sulfate glucosamine 3-O-sulfotransferase 6 [K07809; EC 2.8.2.30]
  Hs3st-A (111865430): heparan sulfate glucosamine 3-O-sulfotransferase 1 isoform X1 [K08104; EC 2.8.2.23]

This pathway is Glycosaminoglycan biosynthesis - heparan sulfate / heparin - Cryptotermes secundus (drywood termite).
KEGG pathway csec00534
Class: Metabolism > Glycan biosynthesis and metabolism

Modules complete in this genome:
  Glycosaminoglycan biosynthesis, linkage tetrasaccharide (M00057)
  Glycosaminoglycan biosynthesis, heparan sulfate backbone (M00059)
